Organism: Dianthus caryophyllus
Source: PlantRegMap
Method: promoter scan with the factor's binding motif, no further support

Genes with the motif in their promoter (811):
Dca10231, Dca10248, Dca10297, Dca10330, Dca10436, Dca105, Dca10503, Dca10560, Dca10628, Dca10629, Dca10635, Dca10738, Dca10789, Dca10879, Dca1097, Dca10978, Dca11074, Dca11163, Dca11241, Dca11279, Dca11317, Dca11557, Dca11565, Dca11566, Dca1163,
Dca11632, Dca11686, Dca11749, Dca1198, Dca12033, Dca12108, Dca12189, Dca12245, Dca12392, Dca12431, Dca12479, Dca12485, Dca12573, Dca12574, Dca12598, Dca12635, Dca12657, Dca12702, Dca12809, Dca1294, Dca12971, Dca13048, Dca13084, Dca13323, Dca13343,
Dca13388, Dca13401, Dca13458, Dca13485, Dca13499, Dca13503, Dca1360, Dca13711, Dca13796, Dca13797, Dca13859, Dca13932, Dca13966, Dca13976, Dca13997, Dca1400, Dca14031, Dca14039, Dca14108, Dca14163, Dca14277, Dca14351, Dca14373, Dca14483, Dca14578,
Dca14687, Dca14702, Dca14725, Dca14783, Dca14850, Dca14918, Dca15077, Dca15264, Dca15366, Dca15398, Dca15453, Dca15483, Dca15484, Dca15485, Dca15552, Dca1560, Dca15900, Dca16033, Dca16046, Dca16113, Dca16147, Dca16194, Dca16222, Dca16332, Dca16365,
Dca16530, Dca16618, Dca16803, Dca16829, Dca16862, Dca16894, Dca16899, Dca17087, Dca17107, Dca17239, Dca17320, Dca17437, Dca17520, Dca17524, Dca17577, Dca17850, Dca17869, Dca17915, Dca18041, Dca18136, Dca18142, Dca18354, Dca18380, Dca18464, Dca18545,
Dca18563, Dca18565, Dca18603, Dca18604, Dca18649, Dca1867, Dca18737, Dca1880, Dca18824, Dca18867, Dca18903, Dca19134, Dca19144, Dca19207, Dca19237, Dca19240, Dca19264, Dca19354, Dca1939, Dca19504, Dca19582, Dca19650, Dca1967, Dca19849, Dca19926,
Dca19933, Dca20039, Dca20112, Dca20325, Dca20333, Dca20417, Dca20669, Dca20754, Dca20808, Dca20897, Dca21017, Dca21159, Dca21206, Dca21224, Dca21259, Dca21327, Dca21334, Dca21381, Dca21401, Dca21589, Dca21759, Dca21777, Dca21856, Dca21872, Dca21925,
Dca21927, Dca21958, Dca21997, Dca22022, Dca22073, Dca22088, Dca22357, Dca22379, Dca22486, Dca22577, Dca2258, Dca22601, Dca2275, Dca22762, Dca22867, Dca22928, Dca22967, Dca22987, Dca23159, Dca23162, Dca23203, Dca23204, Dca23236, Dca23244, Dca23249,
Dca23297, Dca2352, Dca23545, Dca23604, Dca23651, Dca23790, Dca23945, Dca23987, Dca24039, Dca24208, Dca24253, Dca24267, Dca24438, Dca24495, Dca2453, Dca24683, Dca24754, Dca24768, Dca24873, Dca24932, Dca24933, Dca24976, Dca24980, Dca25029, Dca25251,
Dca2533, Dca25485, Dca25636, Dca25704, Dca2573, Dca25752, Dca25782, Dca25794, Dca25874, Dca25881, Dca25898, Dca25926, Dca2594, Dca25944, Dca26019, Dca26080, Dca26109, Dca26115, Dca26180, Dca26250, Dca26303, Dca26310, Dca26311, Dca26335, Dca26409,
Dca26441, Dca26485, Dca26525, Dca26662, Dca26663, Dca26700, Dca26706, Dca26886, Dca26942, Dca27013, Dca27147, Dca27200, Dca27293, Dca27294, Dca27324, Dca27336, Dca27427, Dca27452, Dca27579, Dca2761, Dca27624, Dca27649, Dca27652, Dca27675, Dca27690,
Dca27721, Dca27792, Dca27810, Dca27881, Dca27907, Dca27967, Dca27977, Dca28069, Dca28070, Dca28190, Dca2821, Dca28287, Dca28290, Dca28375, Dca28608, Dca28656, Dca28810, Dca28911, Dca29031, Dca29059, Dca29062, Dca29070, Dca29088, Dca29202, Dca29390,
Dca29492, Dca29565, Dca29566, Dca29574, Dca29671, Dca29701, Dca29720, Dca2974, Dca29761, Dca29889, Dca30023, Dca30056, Dca30133, Dca3016, Dca30173, Dca30264, Dca30306, Dca30403, Dca30540, Dca30587, Dca30588, Dca30593, Dca30600, Dca30621, Dca30730,
Dca30894, Dca30981, Dca31149, Dca31294, Dca31424, Dca31677, Dca31808, Dca31817, Dca31862, Dca31882, Dca31897, Dca31950, Dca32087, Dca32187, Dca32205, Dca32239, Dca32271, Dca32296, Dca32336, Dca32545, Dca32567, Dca3266, Dca32665, Dca32720, Dca32776,
Dca32780, Dca32807, Dca32875, Dca32969, Dca33079, Dca33084, Dca33329, Dca3342, Dca33439, Dca33455, Dca33469, Dca33576, Dca33634, Dca33700, Dca33709, Dca33755, Dca33802, Dca33899, Dca3392, Dca34039, Dca34180, Dca34192, Dca34286, Dca34363, Dca34391,
Dca34522, Dca34585, Dca34668, Dca34868, Dca34916, Dca35039, Dca35101, Dca35168, Dca35216, Dca35294, Dca35423, Dca35488, Dca35489, Dca35522, Dca35547, Dca35613, Dca35702, Dca35788, Dca35848, Dca35900, Dca36103, Dca36358, Dca36559, Dca36726, Dca3677,
Dca36814, Dca36940, Dca36971, Dca3711, Dca37139, Dca37159, Dca37170, Dca37240, Dca37241, Dca37313, Dca37322, Dca37484, Dca37565, Dca37582, Dca37697, Dca377, Dca37731, Dca38043, Dca38045, Dca38053, Dca38114, Dca38115, Dca38221, Dca38272, Dca38290,
Dca38292, Dca38382, Dca38413, Dca3847, Dca3848, Dca38516, Dca38552, Dca3857, Dca38577, Dca38705, Dca38775, Dca38850, Dca38873, Dca38898, Dca38918, Dca39081, Dca39104, Dca39129, Dca39192, Dca39273, Dca39292, Dca39302, Dca39384, Dca39386, Dca39420,
Dca39421, Dca39464, Dca39473, Dca39480, Dca39518, Dca39568, Dca39816, Dca39856, Dca39893, Dca39988, Dca39989, Dca39995, Dca40008, Dca40040, Dca40128, Dca40321, Dca40481, Dca40492, Dca40528, Dca40729, Dca4076, Dca40934, Dca4099, Dca41128, Dca41436,
Dca41505, Dca4157, Dca41610, Dca41750, Dca41908, Dca42087, Dca42185, Dca42195, Dca42426, Dca42497, Dca42611, Dca42673, Dca42785, Dca42989, Dca43041, Dca43097, Dca43099, Dca43235, Dca434, Dca43552, Dca43582, Dca43796, Dca43872, Dca43966, Dca44045,
Dca44183, Dca44309, Dca44317, Dca44370, Dca44373, Dca44463, Dca44541, Dca44562, Dca44637, Dca44707, Dca44826, Dca44960, Dca45058, Dca45115, Dca45215, Dca45258, Dca45464, Dca45612, Dca45624, Dca45768, Dca45772, Dca45982, Dca45984, Dca46046, Dca46063,
Dca46225, Dca46256, Dca46324, Dca46330, Dca46470, Dca4650, Dca4657, Dca46609, Dca46659, Dca46684, Dca4669, Dca4681, Dca46855, Dca46918, Dca46924, Dca46969, Dca46970, Dca47057, Dca4714, Dca47239, Dca47250, Dca4731, Dca4735, Dca47411, Dca4745,
Dca47461, Dca47521, Dca47524, Dca47558, Dca47646, Dca47697, Dca47743, Dca47803, Dca47818, Dca47856, Dca47911, Dca47982, Dca48128, Dca482, Dca48235, Dca48237, Dca4829, Dca4830, Dca48362, Dca48425, Dca48510, Dca48512, Dca48581, Dca48600, Dca48613,
Dca48644, Dca48889, Dca48918, Dca48956, Dca48982, Dca48992, Dca490, Dca4915, Dca49152, Dca49229, Dca49246, Dca49315, Dca49419, Dca49449, Dca49680, Dca49719, Dca49761, Dca49820, Dca49969, Dca50083, Dca50232, Dca50291, Dca50295, Dca503, Dca50333,
Dca50390, Dca5108, Dca51083, Dca51173, Dca51277, Dca5138, Dca51470, Dca51486, Dca51591, Dca51704, Dca51800, Dca51861, Dca51882, Dca5198, Dca52127, Dca5232, Dca52377, Dca52390, Dca52424, Dca5244, Dca52454, Dca52466, Dca52496, Dca52497, Dca53011,
Dca53021, Dca53100, Dca53107, Dca53143, Dca53157, Dca53242, Dca53243, Dca53390, Dca53628, Dca53653, Dca53673, Dca53698, Dca53941, Dca5399, Dca54147, Dca54258, Dca54277, Dca54312, Dca54316, Dca54360, Dca54377, Dca544, Dca54452, Dca54524, Dca54526,
Dca54538, Dca54637, Dca54653, Dca54699, Dca54767, Dca54812, Dca54899, Dca5493, Dca55093, Dca55110, Dca55111, Dca55118, Dca55145, Dca55296, Dca55440, Dca55471, Dca55515, Dca55591, Dca55774, Dca55951, Dca56141, Dca56257, Dca56346, Dca56444, Dca56541,
Dca56542, Dca5670, Dca56759, Dca56796, Dca5684, Dca56885, Dca56897, Dca56911, Dca570, Dca57050, Dca57090, Dca57188, Dca57192, Dca57333, Dca5751, Dca57519, Dca57606, Dca57678, Dca57707, Dca57841, Dca57869, Dca579, Dca57964, Dca58142, Dca58250,
Dca58262, Dca58363, Dca58434, Dca58483, Dca5887, Dca58882, Dca59025, Dca59048, Dca59139, Dca59209, Dca5924, Dca59254, Dca59496, Dca59518, Dca59660, Dca59673, Dca5977, Dca59831, Dca59953, Dca5996, Dca59982, Dca60058, Dca60153, Dca60285, Dca60321,
Dca60355, Dca60382, Dca60450, Dca60584, Dca60659, Dca60734, Dca60758, Dca60796, Dca60797, Dca6087, Dca6097, Dca61021, Dca61072, Dca61231, Dca61239, Dca61247, Dca61258, Dca61274, Dca61276, Dca61419, Dca6144, Dca61624, Dca61692, Dca61709, Dca61903,
Dca61972, Dca61991, Dca62036, Dca62048, Dca62127, Dca62455, Dca62541, Dca62594, Dca6342, Dca6357, Dca6446, Dca6466, Dca6527, Dca6650, Dca6669, Dca667, Dca6703, Dca6731, Dca6745, Dca7048, Dca73, Dca7445, Dca7549, Dca7705, Dca7804,
Dca7812, Dca7865, Dca7917, Dca8, Dca8052, Dca808, Dca8093, Dca810, Dca8115, Dca8131, Dca816, Dca8160, Dca8261, Dca8262, Dca8324, Dca8434, Dca8481, Dca8574, Dca8694, Dca8749, Dca8863, Dca8915, Dca9040, Dca9080, Dca9084,
Dca9091, Dca9130, Dca9287, Dca9335, Dca9368, Dca9422, Dca945, Dca9524, Dca9643, Dca9739, Dca9746

Regulon: Dca20289 targets
